Organism: Gordonia soli NBRC 108243. Proteins placed by automatic annotation (unreviewed entries).

Sub-pathway: L-histidine from 5-phospho-alpha-D-ribose 1-diphosphate
Step 1 of 9: ATP phosphoribosyltransferase (EC 2.4.2.17). Genes: hisG (GS4_33_01180, M0QRS3)
  1-(5-phospho-beta-D-ribosyl)-ATP + diphosphate = 5-phospho-alpha-D-ribose 1-diphosphate + ATP [RHEA:18473]
Step 2 of 9: phosphoribosyl-ATP diphosphatase (EC 3.6.1.31). Genes: hisE (GS4_33_01190, M0QP04)
  1-(5-phospho-beta-D-ribosyl)-ATP + H2O = 1-(5-phospho-beta-D-ribosyl)-5'-AMP + diphosphate + H(+) [RHEA:22828]
Step 3 of 9: phosphoribosyl-AMP cyclohydrolase (EC 3.5.4.19); phosphoribosyl-ATP diphosphatase (EC 3.6.1.31). Genes: hisI (GS4_30_00490, M0QR92)
  1-(5-phospho-beta-D-ribosyl)-5'-AMP + H2O = 1-(5-phospho-beta-D-ribosyl)-5-[(5-phospho-beta-D-ribosylamino)methylideneamino]imidazole-4-carboxamide [RHEA:20049]
  1-(5-phospho-beta-D-ribosyl)-ATP + H2O = 1-(5-phospho-beta-D-ribosyl)-5'-AMP + diphosphate + H(+) [RHEA:22828]
Step 4 of 9: 1-(5-phosphoribosyl)-5-[(5-phosphoribosylamino)methylideneamino]imidazole-4-carboxamide isomerase (EC 5.3.1.16). Genes: hisA (GS4_30_00520, M0QMU6)
  1-(5-phospho-beta-D-ribosyl)-5-[(5-phospho-beta-D-ribosylamino)methylideneamino]imidazole-4-carboxamide = 5-[(5-phospho-1-deoxy-D-ribulos-1-ylimino)methylamino]-1-(5-phospho-beta-D-ribosyl)imidazole-4-carboxamide [RHEA:15469]
Step 5 of 9: imidazole glycerol-phosphate synthase (EC 4.3.2.10). Genes: hisF (GS4_30_00500, M0QN33)
  5-[(5-phospho-1-deoxy-D-ribulos-1-ylimino)methylamino]-1-(5-phospho-beta-D-ribosyl)imidazole-4-carboxamide + L-glutamine = D-erythro-1-(imidazol-4-yl)glycerol 3-phosphate + 5-amino-1-(5-phospho-beta-D-ribosyl)imidazole-4-carboxamide + L-glutamate + H(+) [RHEA:24793]
Step 5 of 9: imidazole glycerol-phosphate synthase (EC 4.3.2.10); glutaminase (EC 3.5.1.2). Genes: hisH (GS4_30_00540, M0QR96)
  5-[(5-phospho-1-deoxy-D-ribulos-1-ylimino)methylamino]-1-(5-phospho-beta-D-ribosyl)imidazole-4-carboxamide + L-glutamine = D-erythro-1-(imidazol-4-yl)glycerol 3-phosphate + 5-amino-1-(5-phospho-beta-D-ribosyl)imidazole-4-carboxamide + L-glutamate + H(+) [RHEA:24793]
  L-glutamine + H2O = L-glutamate + NH4(+) [RHEA:15889]
Step 6 of 9: imidazoleglycerol-phosphate dehydratase (EC 4.2.1.19). Genes: hisB (GS4_30_00550, M0QN38)
  D-erythro-1-(imidazol-4-yl)glycerol 3-phosphate = 3-(imidazol-4-yl)-2-oxopropyl phosphate + H2O [RHEA:11040]
Step 7 of 9: histidinol-phosphate transaminase (EC 2.6.1.9). Genes: hisC (GS4_30_00560, M0QNK4)
  L-histidinol phosphate + 2-oxoglutarate = 3-(imidazol-4-yl)-2-oxopropyl phosphate + L-glutamate [RHEA:23744]
Step 8 of 9: histidinol-phosphatase (EC 3.1.3.15). Genes: hisN (GS4_03_00070, M0QDA8)
  L-histidinol phosphate + H2O = L-histidinol + phosphate [RHEA:14465]
Step 9 of 9: histidinol dehydrogenase (EC 1.1.1.23). Genes: hisD (GS4_30_00570, M0QMV1)
  L-histidinol + 2 NAD(+) + H2O = L-histidine + 2 NADH + 3 H(+) [RHEA:20641]

Pathway: L-histidine biosynthesis (amino-acid biosynthesis) in Gordonia soli NBRC 108243.
